Polypeptide chain elongation in Opitutus terrae PB90-1

Class: Protein biosynthesis. Proteins placed by automatic annotation (unreviewed entries).

Other members. Genes: efp (Oter_2575, B1ZTX5)
